Nucleotide metabolism > pyrimidines > de novo biosynthesis > CTP synthetase
Carica papaya, MapMan bin assignment (PLAZA 5.0)

Identifier: 6.2.1.6
Parent bin: Nucleotide metabolism > pyrimidines > de novo biosynthesis

Genes assigned to this bin (3):
- Cpa.g.c31283
- Cpa.g.sc30.54
- Cpa.g.sc18.5
